Solute transport > carrier-mediated transport > MFS superfamily > N-acetylglucosamine transporter (NGT)
Spirodela polyrhiza, MapMan bin assignment (PLAZA 5.0)

Identifier: 24.2.2.11
Parent bin: Solute transport > carrier-mediated transport > MFS superfamily

Genes assigned to this bin (1):
- Spipo11G0021700
